EMBL GEMs Agromyces italicus DSM 16388: 4 hydroxyphenylacetate catabolism
Organism: Agromyces italicus DSM 16388
7 reactions and 7 genes.
The model file names no subsystems; reactions are grouped by the subsystem or pathway that their identifiers have in BiGG, VMH, KEGG or MetaCyc, so a group may be only a fragment of its pathway.

1. 4 hydroxyphenylacetate 3 monooxygenase FADH2, EC 1.14.14.9
   FADH2 + O2 + 4-Hydroxyphenylacetate => FAD + H2O + 3-4-Dihydroxyphenylacetate  (cytosol)
   Genes: WP_084620360.1

2. 3 4 dihydroxyphenylacetate 2 3 dioxygenase, EC 1.13.11.15
   O2 + 3-4-Dihydroxyphenylacetate => H+ + 2-Hydroxy-5-carboxymethylmuconate-Semialdehyde  (cytosol)

3. 4 carboxy 2 hydroxymuconate 6 semialdehyde dehydrogenase, EC 1.2.1.60
   H2O + NAD+ + 2-Hydroxy-5-carboxymethylmuconate-Semialdehyde => 2 H+ + NADH + 5-Carboxymethyl-2-hydroxymuconate  (cytosol)
   Genes: WP_022889824.1 or WP_022890786.1

4. 4 hydroxyphenylacetate 3 monooxygenase nadh, EC 1.14.14.9
   H+ + NADH + O2 + 4-Hydroxyphenylacetate => H2O + NAD+ + 3-4-Dihydroxyphenylacetate  (cytosol)
   Genes: WP_022888621.1 or WP_084620360.1

5. 5 carboxy 2 oxohept 3 enedioate decarboxylation
   H+ + 5-Carboxy-2-oxohept-3-enedioate => CO2 + 2-Hydroxyhepta-2-4-dienedioate  (cytosol)
   Genes: WP_022887754.1

6. 2hh24dd hydratase
   H2O + 2-Hydroxyhepta-2-4-dienedioate => 4-Hydroxy-2-ketopimelate  (cytosol)
   Genes: WP_026378919.1

7. 4h2kpi Lyase, EC 4.1.2.52
   4-Hydroxy-2-ketopimelate => Pyruvate + Succinic semialdehyde  (cytosol)
   Genes: WP_026378918.1

Genes: WP_026378919.1, WP_026378918.1, WP_084620360.1, WP_022889824.1, WP_022890786.1, WP_022888621.1, WP_022887754.1